L-tryptophan biosynthesis in Bifidobacterium breve DSM 20213 = JCM 1192

Class: Amino-acid biosynthesis. Proteins placed by automatic annotation (unreviewed entries).

Sub-pathway: L-tryptophan from chorismate
Step 1 of 5: anthranilate synthase (EC 4.1.3.27). Genes: trpE (BIFBRE_04110, D4BPU5)
  chorismate + L-glutamine = anthranilate + pyruvate + L-glutamate + H(+) [RHEA:21732]
Step 2 of 5: anthranilate phosphoribosyltransferase (EC 2.4.2.18). Genes: trpD (BIFBRE_04969, D4BS77)
  N-(5-phospho-beta-D-ribosyl)anthranilate + diphosphate = 5-phospho-alpha-D-ribose 1-diphosphate + anthranilate [RHEA:11768]
Step 5 of 5: tryptophan synthase (EC 4.2.1.20). Genes: trpA (BIFBRE_04045, D4BPN0)
  (1S,2R)-1-C-(indol-3-yl)glycerol 3-phosphate + L-serine = D-glyceraldehyde 3-phosphate + L-tryptophan + H2O [RHEA:10532]
Step 5 of 5: tryptophan synthase (EC 4.2.1.20); indole-3-glycerol-phosphate synthase (EC 4.1.1.48). Genes: trpB (BIFBRE_04046, D4BPN1)
  (1S,2R)-1-C-(indol-3-yl)glycerol 3-phosphate + L-serine = D-glyceraldehyde 3-phosphate + L-tryptophan + H2O [RHEA:10532]
  1-(2-carboxyphenylamino)-1-deoxy-D-ribulose 5-phosphate + H(+) = (1S,2R)-1-C-(indol-3-yl)glycerol 3-phosphate + CO2 + H2O [RHEA:23476]
